thiamine diphosphate biosynthesis IV (eukaryotes)

Organism: Boechera stricta
Source: BstrictaCyc enzyme list, placed on PMN pathways by enzyme name (computationally predicted pathway/genome database)

Steps:
1. 4-methyl-5-(2-phosphooxyethyl)thiazole + 4-amino-2-methyl-5-(diphosphooxymethyl)pyrimidine + H+ => thiamine phosphate + diphosphate (EC 2.5.1.3; THI-P-SYN-RXN)
   enzyme: thiamine phosphate synthase, encoded by Bostr.26675s0435, Bostr.12659s0151, Bostr.7128s0696
2. thiamine phosphate + H2O => thiamine + phosphate (EC 3.1.3.100; RXNQT-4191)
   no enzyme is linked to this step in the database
3. thiamine + ATP => H+ + thiamine diphosphate + AMP (EC 2.7.6.2; THIAMIN-PYROPHOSPHOKINASE-RXN)
   enzyme: thiamine pyrophosphokinase, encoded by Bostr.4824s0061, Bostr.26527s0260

Genes (5): Bostr.26675s0435, Bostr.12659s0151, Bostr.7128s0696, Bostr.4824s0061, Bostr.26527s0260

Identifier: PWY-6908
Synonyms: thiamin diphosphate biosynthesis IV (eukaryotes); vitamin B1 biosynthesis IV (eukaryotes); thiamine diphosphate biosynthesis (plants)
Pathway class: Thiamine Diphosphate Biosynthesis
Part of: superpathway of thiamine diphosphate biosynthesis III (eukaryotes)
Linked pathways: 4-amino-2-methyl-5-(diphosphooxymethyl)pyrimidine -> 4-amino-2-methyl-5-diphosphomethylpyrimidine biosynthesis II; 4-methyl-5-(2-phosphooxyethyl)thiazole -> thiazole biosynthesis III (eukaryotes)
Evidence in the reference record: computational

Summary (from the reference record of this pathway):
General Background Thiamine diphosphate, also known as vitamin B1, is known to play a fundamental role in energy metabolism. It is an essential cofactor for a variety of enzymes such as transketolase, pyruvate dehydrogenase, pyruvate decarboxylase, and α-ketoglutarate dehydrogenase [PMID 15326535]. Its discovery followed from the original early research on the anti-beriberi factor found in rice bran. Beriberi, a neurological disease, was particularly prevalent in Asia, where the refining of rice resulted in the removal of the thiamine-containing husk. Thiamine is synthesized de novo by microorganisms, plants and some lower eukaryotes (e.g. Plasmodium), but not by higher eukaryotes, which must obtain it through their diet. About This Pathway Thiamine biosynthesis is composed of the separate formation of the pyrimidine and thiazole moieties, which are subsequently coupled to form thiamine phosphate (see thiamine diphosphate biosynthesis II (Bacillus)). This pathway describes the last part of the thiamine biosynthesis pathway in Staphylococcus aureus - the coupling of the two moieties of thiamine, the thiazole and the pyrimidine, forming thiamine phosphate, and its phosphorylation to the biologically active form, thiamine diphosphate. While most bacteria achieve this phosphorylation in a single step, catalyzed by thiamine monophosphate kinase (thiL) (see thiamine diphosphate biosynthesis II (Bacillus)), eukaryotes lack that enzyme and instead utilize a pathway where thiamine phosphate is first dephosphorylated to thiamine, which is then diphosphorylated to thiamine diphosphate (see superpathway of thiamine diphosphate biosynthesis III (eukaryotes)) [PMID 19888457]. The first step in this pathway is catalyzed in Arabidopsis by the TH1 gene product, a multifunctional, chloroplast-localized protein capable of catalyzing several sequential steps in thiamine (vitamin B1) biosynthesis [PMID 17174261, 16666289]. The next step, Thiamine phosphate phosphatase, has been detected in partially purified Arabidopsis extracts, and was associated with a low molecular weight (~10 kD) protein [PMID 16666289]. However, the exact identity of this enzyme is still not known. The last step in the pathway is catalyzed in Arabidopsis by two similar cytosolic proteins, TPK1 and TPK2 [PMID 17611796]. The subcellular compartmentalization of thiamine biosynthesis is a subject of on-going investigation. While the Arabidopsis proteins TH1, ThiC, and TH1, which catalyze the early parts of the pathway, all localize to the chloroplasts [PMID 18048325, 18332905, 17174261, 11575719], the downstream TPK1 and TPK2 enzymes are both cytosolic in Arabidopsis [PMID 17611796], suggesting that intermediates in the vitamin B1 biosynthesis pathway may need to be transported out of organelles for TPP synthesis to be completed.
